Organism: Bartonella birtlesii LL-WM9. Proteins placed by automatic annotation (unreviewed entries).

Sub-pathway: isocitrate from oxaloacetate
Step 1 of 2: citrate synthase (unknown stereospecificity) (EC 2.3.3.16); citrate (Si)-synthase (EC 2.3.3.1). Genes: ME7_00477 (J0YS18)
  oxaloacetate + acetyl-CoA + H2O = citrate + CoA + H(+) [RHEA:16845]
Step 2 of 2: aconitate hydratase (EC 4.2.1.3); 2-methylisocitrate dehydratase (EC 4.2.1.99). Genes: ME7_01151 (J1IWX6)
  citrate = D-threo-isocitrate [RHEA:10336]
  (2S,3R)-3-hydroxybutane-1,2,3-tricarboxylate = 2-methyl-cis-aconitate + H2O [RHEA:17941]

Sub-pathway: succinate from succinyl-CoA (ligase route)
Step 1 of 1: succinate--CoA ligase (ADP-forming) (EC 6.2.1.5); succinate--CoA ligase (GDP-forming) (EC 6.2.1.4). Genes: sucD (ME7_01027, J0YP68)
  succinate + ATP + CoA = succinyl-CoA + ADP + phosphate [RHEA:17661]
  GTP + succinate + CoA = succinyl-CoA + GDP + phosphate [RHEA:22120]
Step 1 of 1: succinate--CoA ligase (ADP-forming) (EC 6.2.1.5); succinate--CoA ligase (GDP-forming) (EC 6.2.1.4); malate--CoA ligase (EC 6.2.1.9). Genes: sucC (ME7_01028, J0Q1R3)
  succinate + ATP + CoA = succinyl-CoA + ADP + phosphate [RHEA:17661]
  GTP + succinate + CoA = succinyl-CoA + GDP + phosphate [RHEA:22120]
  (S)-malate + ATP + CoA = (S)-malyl-CoA + ADP + phosphate [RHEA:26193]

Sub-pathway: fumarate from succinate (eukaryal route)
Step 1 of 1: succinate dehydrogenase (EC 1.3.5.1). Genes: ME7_00974 (J1IYT9)
  a quinone + succinate = fumarate + a quinol [RHEA:40523]

Sub-pathway: (S)-malate from fumarate
Step 1 of 1: fumarate hydratase (EC 4.2.1.2). Genes: fumC (ME7_01572, J0PVI1)
  (S)-malate = fumarate + H2O [RHEA:12460]

Not placed at a step:
Other members. Genes: ME7_00975 (J0PV22)

Pathway: tricarboxylic acid cycle (carbohydrate metabolism) in Bartonella birtlesii LL-WM9.
